EMBL GEMs Kocuria kristinae NBRC 15354: Polyprenyl Metabolism
Organism: Kocuria kristinae NBRC 15354
4 reactions and 1 gene.
The model file names no subsystems; reactions are grouped by the subsystem or pathway that their identifiers have in BiGG, VMH, KEGG or MetaCyc, so a group may be only a fragment of its pathway.

1. DCPDPS
   Farnesyl diphosphate + 7 Isopentenyl diphosphate => 7 Diphosphate + (E,E,E,E,E,E,E,Z,Z) Decaprenyl diphosphate  (cytosol)

2. UDPDPS2
   Isopentenyl diphosphate + (E,E,E,E,E,E,E,Z,Z) Decaprenyl diphosphate => Diphosphate + Undecaprenyl diphosphate  (cytosol)
   Genes: WP_058730859.1

3. Decaprenyl synthase, EC 2.5.1.91
   Farnesyl diphosphate + 7 Isopentenyl diphosphate => 7 Diphosphate + All trans Decaprenyl diphosphate  (cytosol)

4. Undecaprenyl-diphosphate synthase
   Isopentenyl diphosphate + All trans Decaprenyl diphosphate => Diphosphate + Undecaprenyl diphosphate  (cytosol)
   Genes: WP_058730859.1